L-serine biosynthesis in Komagataella pastoris

Class: Amino-acid biosynthesis. Proteins placed by automatic annotation (unreviewed entries).

Sub-pathway: L-serine from 3-phospho-D-glycerate
Step 1 of 3: phosphoglycerate dehydrogenase (EC 1.1.1.95); 2-oxoglutarate reductase (EC 1.1.1.399). Genes: SER3 (ATY40_BA7502501, A0A1B2JDR1)
  (2R)-3-phosphoglycerate + NAD(+) = 3-phosphooxypyruvate + NADH + H(+) [RHEA:12641]
  (R)-2-hydroxyglutarate + NAD(+) = 2-oxoglutarate + NADH + H(+) [RHEA:49612]
Step 2 of 3: phosphoserine transaminase (EC 2.6.1.52). Genes: SER1 (ATY40_BA7500602, A0A1B2J8X9)
  O-phospho-L-serine + 2-oxoglutarate = 3-phosphooxypyruvate + L-glutamate [RHEA:14329]
  4-(phosphooxy)-L-threonine + 2-oxoglutarate = (R)-3-hydroxy-2-oxo-4-phosphooxybutanoate + L-glutamate [RHEA:16573]

Not placed at a step:
Other members. Genes: SER2 (ATY40_BA7503010, A0A1B2JD54)
